Siroheme biosynthesis in Claviceps purpurea 20.1

Class: Porphyrin-containing compound metabolism. Proteins placed by automatic annotation (unreviewed entries).

Sub-pathway: sirohydrochlorin from precorrin-2
Step 1 of 1: precorrin-2 dehydrogenase (EC 1.3.1.76). Genes: CPUR_02630 (M1W405)
  precorrin-2 + NAD(+) = sirohydrochlorin + NADH + 2 H(+) [RHEA:15613]
